Erythritol degradation in Notoacmeibacter marinus

Class: Carbohydrate metabolism. Proteins placed by automatic annotation (unreviewed entries).

Member: L-erythrulose-1-phosphate isomerase (EC 5.3.1.33). Genes: tpiA (B7H23_08285, A0A231UWH6)
  L-erythrulose 1-phosphate = D-erythrulose 4-phosphate [RHEA:49588]
